Carbohydrate-active enzymes of one genome, by CAZy family (locus or protein name [GenBank protein]).
Glycoside Hydrolases (GH) in 49 proteins; GlycosylTransferases (GT) in 136 proteins; Polysaccharide Lyases (PL) in 3 proteins; Carbohydrate Esterases (CE) in 9 proteins; Carbohydrate-Binding Modules (CBM) in 12 proteins

GH1 (1): NSTC731_02664 [YAG06374.1]
GH2 (1): NSTC731_06276 (LacZ) [YAG09899.1]
GH3 (1): NSTC731_01091 [YAG04866.1]
GH10 (1): NSTC731_03410 [YAG07101.1]
GH13 (7): NSTC731_05610 (TreY) [YAG09250.1]; NSTC731_03726 (AmyA) [YAG07413.1]; NSTC731_03636 [YAG07324.1]; NSTC731_01812 [YAG05539.1]; NSTC731_02889 [YAG06592.1]; NSTC731_05894 [YAG09526.1]; NSTC731_04763 [YAG08418.1]
GH13+CBM20 (1): NSTC731_03812 (AmyA) [YAG07496.1]
GH15 (2): NSTC731_04389 [YAG08055.1]; NSTC731_05067 [YAG08716.1]
GH23 (1): NSTC731_02304 (MltE) [YAG06019.1]
GH25 (3): NSTC731_05251 (AcM) [YAG08897.1]; NSTC731_03378 [YAG07069.1]; NSTC731_00503 [YAG04304.1]
GH29 (1): NSTC731_05362 [YAG09007.1]
GH31 (1): NSTC731_00227 [YAG04035.1]
GH37 (1): NSTC731_05609 [YAG09249.1]
GH38 (1): NSTC731_01235 [YAG04981.1]
GH43 (1): NSTC731_02667 (Xynb2) [YAG06377.1]
GH57 (3): NSTC731_01803 [YAG05530.1]; NSTC731_04879 [YAG08533.1]; NSTC731_05852 [YAG09484.1]
GH65 (2): NSTC731_02695 [YAG06404.1]; NSTC731_03893 (PgmB) [YAG07571.1]
GH74 (2): NSTC731_05287 [YAG08933.1]; NSTC731_06607 [YAG10218.1]
GH77 (1): NSTC731_02128 (MalQ) (fragment) [YAG05845.1]
GH100 (2): NSTC731_05697 (Gdb1) [YAG09337.1]; NSTC731_06170 (Gdb1) [YAG09795.1]
GH102 (2): NSTC731_06357 [YAG09971.1]; NSTC731_04786 [YAG08441.1]
GH104 (1): NSTC731_02183 [YAG05900.1]
GH116 (1): NSTC731_01266 [YAG05012.1]
GH133 (2): NSTC731_00706 [YAG04502.1]; NSTC731_04918 (Gdb1) [YAG08572.1]
GH176 (1): NSTC731_02585 (Gdb1) [YAG06297.1]
GHnc (4): NSTC731_04921 [YAG08575.1]; NSTC731_01604 [YAG05340.1]; NSTC731_04988 [YAG08638.1]; NSTC731_03746 (AmiC) [YAG07431.1]
GT1 (3): NSTC731_05887 [YAG09519.1]; NSTC731_05888 [YAG09520.1]; NSTC731_00120 [YAG03928.1]
GT2 (49): NSTC731_04895 [YAG08549.1]; NSTC731_06873 [YAG10477.1]; NSTC731_05941 (WcaA) [YAG09571.1]; NSTC731_05154 [YAG08801.1]; NSTC731_05742 [YAG09382.1]; NSTC731_04934 (BcsA) [YAG08588.1]; NSTC731_02168 (HpsE) [YAG05885.1]; NSTC731_01868 [YAG05595.1]; NSTC731_03604 (WcaA) [YAG07292.1]; NSTC731_01781 [YAG05509.1]; NSTC731_06401 [YAG10013.1]; NSTC731_02181 (WcaA) [YAG05898.1]; NSTC731_04452 [YAG08115.1]; NSTC731_05885 [YAG09517.1]; NSTC731_04897 [YAG08551.1]; NSTC731_06612 [YAG10223.1]; NSTC731_04197 [YAG07865.1]; NSTC731_00695 (WcaA) [YAG04491.1]; NSTC731_06613 [YAG10224.1]; NSTC731_00344 [YAG04148.1]; NSTC731_00155 [YAG03963.1]; NSTC731_06615 [YAG10226.1]; NSTC731_06595 [YAG10206.1]; NSTC731_04886 [YAG08540.1]; NSTC731_03226 (WcaA) [YAG06920.1]; NSTC731_00455 (CruG) [YAG04258.1]; NSTC731_04896 [YAG08550.1]; NSTC731_03594 [YAG07282.1]; NSTC731_03413 [YAG07104.1]; NSTC731_03419 [YAG07110.1]; NSTC731_06614 [YAG10225.1]; NSTC731_06226 [YAG09849.1]; NSTC731_02511 [YAG06224.1]; NSTC731_03466 [YAG07156.1]; NSTC731_04553 [YAG08214.1]; NSTC731_06387 (WcaA) [YAG10001.1]; NSTC731_00582 [YAG04382.1]; NSTC731_06093 [YAG09721.1]; NSTC731_03461 [YAG07151.1]; NSTC731_03465 [YAG07155.1]; NSTC731_06219 [YAG09842.1]; NSTC731_03916 [YAG07594.1]; NSTC731_03225 (WcaA) [YAG06919.1]; NSTC731_02169 [YAG05886.1]; NSTC731_02411 (HpsN) [YAG06126.1]; NSTC731_02167 (HpsE) [YAG05884.1]; NSTC731_00046 (WcaA) [YAG03854.1]; NSTC731_03459 [YAG07149.1]; NSTC731_03605 [YAG07293.1]
GT2+GT2+GT2+GT2+GT41 (1): NSTC731_06047 [YAG09677.1]
GT4 (48): NSTC731_03593 [YAG07281.1]; NSTC731_01413 [YAG05155.1]; NSTC731_02554 [YAG06267.1]; NSTC731_03463 [YAG07153.1]; NSTC731_05880 [YAG09512.1]; NSTC731_03415 [YAG07106.1]; NSTC731_05690 [YAG09330.1]; NSTC731_05886 [YAG09518.1]; NSTC731_06743 [YAG10350.1]; NSTC731_03599 (RfaB) [YAG07287.1]; NSTC731_03595 [YAG07283.1]; NSTC731_00345 [YAG04149.1]; NSTC731_06474 (RfaB) [YAG10085.1]; NSTC731_05201 (RfaB) [YAG08847.1]; NSTC731_00982 [YAG04763.1]; NSTC731_02665 (GlF) [YAG06375.1]; NSTC731_03894 [YAG07572.1]; NSTC731_00076 (RfaB) [YAG03884.1]; NSTC731_00385 [YAG04188.1]; NSTC731_00121 [YAG03929.1]; NSTC731_06904 (RfaB) [YAG10507.1]; NSTC731_01191 (RfaB) [YAG04938.1]; NSTC731_06124 (WbuB) [YAG09751.1]; NSTC731_07162 (RfaB) [YAG10761.1]; NSTC731_03688 [YAG07376.1]; NSTC731_03178 [YAG06876.1]; NSTC731_04096 [YAG07765.1]; NSTC731_01787 [YAG05515.1]; NSTC731_06096 [YAG09724.1]; NSTC731_03664 [YAG07352.1]; NSTC731_02413 (HpsP) [YAG06128.1]; NSTC731_00386 [YAG04189.1]; NSTC731_06909 (RfaB) [YAG10512.1]; NSTC731_03663 [YAG07351.1]; NSTC731_01019 [YAG04798.1]; NSTC731_03740 [YAG07425.1]; NSTC731_00343 [YAG04147.1]; NSTC731_00047 [YAG03855.1]; NSTC731_02412 (HpsO) [YAG06127.1]; NSTC731_03590 (RfaB) [YAG07278.1]; NSTC731_00347 [YAG04151.1]; NSTC731_01021 [YAG04800.1]; NSTC731_04804 [YAG08459.1]; NSTC731_01811 (RfaB) [YAG05538.1]; NSTC731_00382 [YAG04185.1]; NSTC731_04621 [YAG08280.1]; NSTC731_06712 [YAG10319.1]; NSTC731_00348 [YAG04152.1]
GT5 (1): NSTC731_02949 (GlgA) [YAG06650.1]
GT9 (1): NSTC731_01070 (RfaF) [YAG04846.1]
GT19 (1): NSTC731_05193 (LpxB) [YAG08839.1]
GT21 (1): NSTC731_07091 (HpnI) [YAG10690.1]
GT23 (1): NSTC731_03236 [YAG06930.1]
GT26 (5): NSTC731_03676 [YAG07364.1]; NSTC731_06603 [YAG10214.1]; NSTC731_03213 (WecG) [YAG06908.1]; NSTC731_03411 [YAG07102.1]; NSTC731_03741 [YAG07426.1]
GT28 (1): NSTC731_00408 (MurG) [YAG04211.1]
GT35 (2): NSTC731_07159 (GlgP) [YAG10758.1]; NSTC731_01819 [YAG05546.1]
GT39 (1): NSTC731_00956 [YAG04738.1]
GT41 (3): NSTC731_06050 [YAG09680.1]; NSTC731_00160 (MamA) [YAG03968.1]; NSTC731_05260 [YAG08906.1]
GT51 (4): NSTC731_02306 (MrcB) [YAG06021.1]; NSTC731_03032 (MrcB) [YAG06731.1]; NSTC731_00783 [YAG04576.1]; NSTC731_04178 (PbpC) [YAG07846.1]
GT83 (1): NSTC731_04328 (ArnT) [YAG07996.1]
GT119 (2): NSTC731_00936 (RodA) [YAG04718.1]; NSTC731_03445 (FtsW) [YAG07136.1]
GT121 (1): NSTC731_01505 (RfaL) [YAG05246.1]
GTnc (7): NSTC731_04048 [YAG07722.1]; NSTC731_00912 [YAG04694.1]; NSTC731_06095 [YAG09723.1]; NSTC731_03412 [YAG07103.1]; NSTC731_00096 [YAG03904.1]; NSTC731_03470 [YAG07160.1]; NSTC731_03917 (fragment) [YAG07595.1]
GTnc+GT2 (1): NSTC731_00154 [YAG03962.1]
PLnc (3): NSTC731_06101 [YAG09728.1]; NSTC731_00535 [YAG04336.1]; NSTC731_01023 [YAG04802.1]
CE1 (1): NSTC731_02744 [YAG06450.1]
CE4 (5): NSTC731_03038 [YAG06737.1]; NSTC731_00199 [YAG04007.1]; NSTC731_04810 (PgaB) [YAG08465.1]; NSTC731_01118 [YAG04868.1]; NSTC731_06557 [YAG10168.1]
CE9 (1): NSTC731_05797 (NagA) [YAG09430.1]
CE11 (1): NSTC731_05196 (LpxC) [YAG08842.1]
CEnc (1): NSTC731_06352 [YAG09966.1]
CBM48+GH13 (5): NSTC731_02302 (GlgB) [YAG06017.1]; NSTC731_05611 (TreZ) [YAG09251.1]; NSTC731_01824 (GlgB) [YAG05551.1]; NSTC731_00238 (GlgX) [YAG04046.1]; NSTC731_06210 [YAG09833.1]
CBM50 (4): NSTC731_06307 [YAG09923.1]; NSTC731_04671 (XkdP) [YAG08328.1]; NSTC731_01075 (Spoiiq2) [YAG04851.1]; NSTC731_05429 [YAG09070.1]
CBM84 (2): NSTC731_01733 [YAG05462.1]; NSTC731_00258 [YAG04065.1]

Together, these records describe Nostoc sp. DSM 114167.